# Cobalamin transport and metabolism - Phytophthora infestans
KEGG pathway pif04980
Organism: Phytophthora infestans (Eukaryotes > Protists > Stramenopiles > Oomycetes)
The steps and any description are KEGG's general ones. This genome's genes are matched to them by orthology.
Class: Organismal Systems > Digestive system

Interactions and regulation (reference wiring, genes placed by orthology):
PITG_19474 [MMAB] activates Cob(II)alamin by binding.
Cobamide coenzyme activates PITG_01808 [MUT].
Cob(II)alamin binds PITG_08439 [MMADHC].
Cob(II)alamin activates PITG_08439 [MMADHC] by binding.
PITG_08439 [MMADHC] changes state to Cob(II)alamin.
[Methionine synthase]-cob(II)alamin activates PITG_06954 [MTRR]/PITG_20722 [MTRR] by binding.

Genes:
PITG_06398: hypothetical protein [K14617]
PITG_19127: hypothetical protein [K14617]
PITG_08439: hypothetical protein [K26006]
PITG_19474: cobalamin adenosyltransferase, putative [K00798; EC 2.5.1.17]
PITG_01808: methylmalonyl-CoA mutase, mitochondrial precursor [K01847; EC 5.4.99.2]
PITG_06954: NADPH-cytochrome P450 reductase, putative [K00597; EC 1.16.1.8]
PITG_20722: NADPH-dependent diflavin oxidoreductase, putative [K00597; EC 1.16.1.8]
PITG_01804: methionine synthase [K00548; EC 2.1.1.13]
PITG_01388: hypothetical protein [K20828]
PITG_19177: hypothetical protein [K20828]
